Organism: Flavobacterium degerlachei. Proteins placed by automatic annotation (unreviewed entries).

Sub-pathway: D-glyceraldehyde 3-phosphate and beta-D-fructose 6-phosphate from D-ribose 5-phosphate and D-xylulose 5-phosphate (non-oxidative stage)
Step 2 of 3: transaldolase (EC 2.2.1.2). Genes: tal (SAMN05444338_11739, A0A1H3FAS8)
  D-sedoheptulose 7-phosphate + D-glyceraldehyde 3-phosphate = D-erythrose 4-phosphate + beta-D-fructose 6-phosphate [RHEA:17053]

Pathway: pentose phosphate pathway (carbohydrate degradation) in Flavobacterium degerlachei.
